Glycerolipid metabolism - Shewanella baltica OS195
KEGG pathway sbn00561
Organism: Shewanella baltica OS195 (Prokaryotes > Bacteria > other Gammaproteobacteria > Shewanella)
Projected from a reference pathway through KEGG orthologs, so not all of it need apply to this organism.
Class: Metabolism > Lipid metabolism

[Reactions]
  sn-Glycerol 3-phosphate => 1-Acyl-sn-glycerol 3-phosphate. sn-Glycerol 3-phosphate + Acyl-CoA <=> 1-Acyl-sn-glycerol 3-phosphate + CoA (R00851, EC 2.3.1.15). Catalysed by glycerol-3-phosphate O-acyltransferase: Sbal195_4308.
  1-Acyl-sn-glycerol 3-phosphate => Phosphatidate. Phosphatidate + CoA <=> 1-Acyl-sn-glycerol 3-phosphate + Acyl-CoA (R02241, EC 2.3.1.51). Catalysed by 1-acyl-sn-glycerol-3-phosphate acyltransferase: Sbal195_3922.
  Glycerol => sn-Glycerol 3-phosphate. ATP + Glycerol <=> ADP + sn-Glycerol 3-phosphate (R00847, EC 2.7.1.30). Catalysed by glycerol kinase: Sbal195_0402.
  Acyl phosphate + sn-Glycerol 3-phosphate => 1-Acyl-sn-glycerol 3-phosphate. Acyl phosphate + sn-Glycerol 3-phosphate <=> 1-Acyl-sn-glycerol 3-phosphate + Orthophosphate (R12241, EC 2.3.1.275). Catalysed by acyl phosphate:glycerol-3-phosphate acyltransferase: Sbal195_1226.
  1,2-Diacyl-sn-glycerol => Phosphatidate. ATP + 1,2-Diacyl-sn-glycerol <=> ADP + Phosphatidate (R02240, EC 2.7.1.107). Catalysed by diacylglycerol kinase (ATP): Sbal195_1885.
  Glycerol <=> Glycerone. Glycerol + NAD+ <=> Glycerone + NADH + H+ (R01034, EC 1.1.1.6). Catalysed by glycerol dehydrogenase: Sbal195_1019.
  D-Glycerate => 2-Phospho-D-glycerate. D-Glycerate + ATP <=> 2-Phospho-D-glycerate + ADP (R08572, EC 2.7.1.165). Catalysed by glycerate 2-kinase: Sbal195_1604.
  Acyl-[acyl-carrier protein] => Acyl phosphate. Acyl-[acyl-carrier protein] + Orthophosphate <=> Acyl phosphate + Acyl-carrier protein (R12240, EC 2.3.1.274). Catalysed by phosphate acyltransferase: Sbal195_1756.

[Compounds on the reference map, across all species]
UDP-glucose; Acyl-CoA; sn-Glycerol 3-phosphate; D-Glucose 1-phosphate; Glycerone phosphate; Glycerol; Fatty acid; Acyl-[acyl-carrier protein]; Glycerone; 3-Phospho-D-glycerate; D-Glycerate; Phosphatidate; Triacylglycerol; D-Glyceraldehyde; 2-Phospho-D-glycerate; 1,2-Diacyl-sn-glycerol; 1-Acyl-sn-glycerol 3-phosphate; 3-Hydroxypropanal; 1-Acylglycerol; Acyl phosphate; Propane-1,3-diol; 1,2-Diacyl-3-beta-D-galactosyl-sn-glycerol; 3-D-Glucosyl-1,2-diacylglycerol; 2-Acyl-3-O-(beta-D-galactosyl)-sn-glycerol; 1,2-Diacyl-3-[3-(alpha-D-N-acetylneuraminyl)-beta-D-galactosyl]-sn-glycerol; 3-beta-D-Galactosyl-sn-glycerol; Digalactosyl-diacylglycerol; Acyl1-monogalactosyl-diacylglycerol; Diglucosyldiacylglycerol; Glycerophosphoglycoglycerolipid; Lipoteichoic acid; 1,2-Diacyl-3-alpha-D-glucosyl-sn-glycerol; alpha-Kojibiosyldiacylglycerol; UDP-6-sulfoquinovose; Sulfoquinovosyldiacylglycerol; Glycerophosphoglycoglycerolipid; Lipoteichoic acid; 1,2-Diacyl-3-O-[beta-D-galactosyl-(1->6)-beta-D-galactosyl]-sn-glycerol

[Related pathways]
  Glycolysis / Gluconeogenesis; Fatty acid degradation; Glycerophospholipid metabolism
